One subsystem of EMBL GEMs Curvibacter delicatus NBRC 14919, a genome-scale metabolic model of Curvibacter delicatus NBRC 14919: 107 reactions and 43 genes.
The model file names no subsystems; reactions are grouped by the subsystem or pathway that their identifiers have in BiGG, VMH, KEGG or MetaCyc, so a group may be only a fragment of its pathway.

- Acetoacetyl-ACP + H+ + Nicotinamide adenine dinucleotide phosphate - reduced <-> (3R)-3-Hydroxyacyl-[acyl-carrier protein] + Nicotinamide adenine dinucleotide phosphate in the cytosol. 3-oxoacyl-[acyl-carrier-protein] reductase (n-C4:0) (EC 1.1.1.100), encoded by WP_013519660.1 or WP_066704811.1 or WP_066705507.1 or WP_066706736.1 or WP_066710856.1.
- (3R)-3-Hydroxyacyl-[acyl-carrier protein] -> But-2-enoyl-[acyl-carrier protein] + H2O in the cytosol. 3-hydroxyacyl-[acyl-carrier-protein] dehydratase (n-C4:0) (EC 4.2.1.58), encoded by WP_066705963.1.
- But-2-enoyl-[acyl-carrier protein] + H+ + Nicotinamide adenine dinucleotide - reduced -> Butyryl-ACP (n-C4:0ACP) + Nicotinamide adenine dinucleotide in the cytosol. Enoyl-[acyl-carrier-protein] reductase (NADH) (n-C4:0) (EC 2.3.1.-), encoded by WP_066704222.1 or WP_066709382.1.
- Butyryl-ACP (n-C4:0ACP) + H+ + Malonyl-[acyl-carrier protein] -> 3-Oxohexanoyl-[acyl-carrier protein] + Acyl carrier protein + CO2 in the cytosol. 3-oxoacyl-[acyl-carrier-protein] synthase (n-C6:0) (EC 2.3.1.86), encoded by WP_066705503.1 or WP_066705512.1.
- 3-Oxohexanoyl-[acyl-carrier protein] + H+ + Nicotinamide adenine dinucleotide phosphate - reduced <-> (R)-3-Hydroxyhexanoyl-[acyl-carrier protein] + Nicotinamide adenine dinucleotide phosphate in the cytosol. 3-oxoacyl-[acyl-carrier-protein] reductase (n-C6:0) (EC 2.3.1.86), encoded by WP_013519660.1 or WP_066704811.1 or WP_066705507.1 or WP_066706736.1 or WP_066710856.1.
- (R)-3-Hydroxyhexanoyl-[acyl-carrier protein] -> H2O + Trans-Hex-2-enoyl-[acyl-carrier protein] in the cytosol. 3-hydroxyacyl-[acyl-carrier-protein] dehydratase (n-C6:0) (EC 4.2.1.59), encoded by WP_066705963.1.
- H+ + Nicotinamide adenine dinucleotide - reduced + Trans-Hex-2-enoyl-[acyl-carrier protein] -> Hexanoyl-ACP (n-C6:0ACP) + Nicotinamide adenine dinucleotide in the cytosol. Enoyl-[acyl-carrier-protein] reductase (NADH) (n-C6:0) (EC 2.3.1.-), encoded by WP_066704222.1 or WP_066709382.1.
- H+ + Hexanoyl-ACP (n-C6:0ACP) + Malonyl-[acyl-carrier protein] -> 3-Oxooctanoyl-[acyl-carrier protein] + Acyl carrier protein + CO2 in the cytosol. 3-oxoacyl-[acyl-carrier-protein] synthase (n-C8:0) (EC 2.3.1.86), encoded by WP_066705503.1 or WP_066705512.1.
- 3-Oxooctanoyl-[acyl-carrier protein] + H+ + Nicotinamide adenine dinucleotide phosphate - reduced <-> (R)-3-Hydroxyoctanoyl-[acyl-carrier protein] + Nicotinamide adenine dinucleotide phosphate in the cytosol. 3-oxoacyl-[acyl-carrier-protein] reductase (n-C8:0) (EC 2.3.1.86), encoded by WP_013519660.1 or WP_066704811.1 or WP_066705507.1 or WP_066706736.1 or WP_066710856.1.
- (R)-3-Hydroxyoctanoyl-[acyl-carrier protein] -> H2O + Trans-Oct-2-enoyl-[acyl-carrier protein] in the cytosol. 3-hydroxyacyl-[acyl-carrier-protein] dehydratase (n-C8:0) (EC 4.2.1.59), encoded by WP_066705963.1.
- H+ + Nicotinamide adenine dinucleotide - reduced + Trans-Oct-2-enoyl-[acyl-carrier protein] -> Nicotinamide adenine dinucleotide + Octanoyl-ACP (n-C8:0ACP) in the cytosol. Enoyl-[acyl-carrier-protein] reductase (NADH) (n-C8:0) (EC 2.3.1.-), encoded by WP_066704222.1 or WP_066709382.1.
- H+ + Malonyl-[acyl-carrier protein] + Octanoyl-ACP (n-C8:0ACP) -> 3-Oxodecanoyl-[acyl-carrier protein] + Acyl carrier protein + CO2 in the cytosol. 3-oxoacyl-[acyl-carrier-protein] synthase (n-C10:0) (EC 2.3.1.86), encoded by WP_066705503.1 or WP_066705512.1.
- 3-Oxodecanoyl-[acyl-carrier protein] + H+ + Nicotinamide adenine dinucleotide phosphate - reduced <-> (R)-3-Hydroxydecanoyl-[acyl-carrier protein] + Nicotinamide adenine dinucleotide phosphate in the cytosol. 3-oxoacyl-[acyl-carrier-protein] reductase (n-C10:0) (EC 2.3.1.86), encoded by WP_013519660.1 or WP_066704811.1 or WP_066705507.1 or WP_066706736.1 or WP_066710856.1.
- (R)-3-Hydroxydecanoyl-[acyl-carrier protein] -> H2O + Trans-Dec-2-enoyl-[acyl-carrier protein] in the cytosol. 3-hydroxyacyl-[acyl-carrier-protein] dehydratase (n-C10:0) (EC 4.2.1.59), encoded by WP_066705963.1.
- H+ + Nicotinamide adenine dinucleotide - reduced + Trans-Dec-2-enoyl-[acyl-carrier protein] -> Decanoyl-ACP (n-C10:0ACP) + Nicotinamide adenine dinucleotide in the cytosol. Enoyl-[acyl-carrier-protein] reductase (NADH) (n-C10:0) (EC 2.3.1.-), encoded by WP_066704222.1 or WP_066709382.1.
- Decanoyl-ACP (n-C10:0ACP) + H+ + Malonyl-[acyl-carrier protein] -> 3-Oxododecanoyl-[acyl-carrier protein] + Acyl carrier protein + CO2 in the cytosol. 3-oxoacyl-[acyl-carrier-protein] synthase (n-C12:0) (EC 2.3.1.86), encoded by WP_066705503.1 or WP_066705512.1.
- 3-Oxododecanoyl-[acyl-carrier protein] + H+ + Nicotinamide adenine dinucleotide phosphate - reduced <-> (R)-3-Hydroxydodecanoyl-[acyl-carrier protein] + Nicotinamide adenine dinucleotide phosphate in the cytosol. 3-oxoacyl-[acyl-carrier-protein] reductase (n-C12:0) (EC 2.3.1.86), encoded by WP_013519660.1 or WP_066704811.1 or WP_066705507.1 or WP_066706736.1 or WP_066710856.1.
- (R)-3-Hydroxydodecanoyl-[acyl-carrier protein] -> H2O + Trans-Dodec-2-enoyl-[acyl-carrier protein] in the cytosol. 3-hydroxyacyl-[acyl-carrier-protein] dehydratase (n-C12:0) (EC 4.2.1.59), encoded by WP_066705963.1.
- H+ + Nicotinamide adenine dinucleotide - reduced + Trans-Dodec-2-enoyl-[acyl-carrier protein] -> Dodecanoyl-ACP (n-C12:0ACP) + Nicotinamide adenine dinucleotide in the cytosol. Enoyl-[acyl-carrier-protein] reductase (NADH) (n-C12:0) (EC 2.3.1.-), encoded by WP_066704222.1 or WP_066709382.1.
- Dodecanoyl-ACP (n-C12:0ACP) + H+ + Malonyl-[acyl-carrier protein] -> 3-Oxotetradecanoyl-[acyl-carrier protein] + Acyl carrier protein + CO2 in the cytosol. 3-oxoacyl-[acyl-carrier-protein] synthase (n-C14:0) (EC 2.3.1.86), encoded by WP_066705503.1 or WP_066705512.1.
- 3-Oxotetradecanoyl-[acyl-carrier protein] + H+ + Nicotinamide adenine dinucleotide phosphate - reduced <-> (R)-3-Hydroxytetradecanoyl-[acyl-carrier protein] + Nicotinamide adenine dinucleotide phosphate in the cytosol. 3-oxoacyl-[acyl-carrier-protein] reductase (n-C14:0) (EC 2.3.1.86), encoded by WP_013519660.1 or WP_066704811.1 or WP_066705507.1 or WP_066706736.1 or WP_066710856.1.
- (R)-3-Hydroxytetradecanoyl-[acyl-carrier protein] -> H2O + Trans-Tetradec-2-enoyl-[acyl-carrier protein] in the cytosol. 3-hydroxyacyl-[acyl-carrier-protein] dehydratase (n-C14:0) (EC 4.2.1.59), encoded by WP_066705963.1.
- H+ + Nicotinamide adenine dinucleotide - reduced + Trans-Tetradec-2-enoyl-[acyl-carrier protein] -> Myristoyl-ACP (n-C14:0ACP) + Nicotinamide adenine dinucleotide in the cytosol. Enoyl-[acyl-carrier-protein] reductase (NADH) (n-C14:0) (EC 2.3.1.-), encoded by WP_066704222.1 or WP_066709382.1.
- H+ + Malonyl-[acyl-carrier protein] + Myristoyl-ACP (n-C14:0ACP) -> 3-Oxohexadecanoyl-[acyl-carrier protein] + Acyl carrier protein + CO2 in the cytosol. 3-oxoacyl-[acyl-carrier-protein] synthase (n-C16:0) (EC 2.3.1.86), encoded by WP_066705503.1 or WP_066705512.1.
- 3-Oxohexadecanoyl-[acyl-carrier protein] + H+ + Nicotinamide adenine dinucleotide phosphate - reduced <-> R-3-hydroxypalmitoyl-[acyl-carrier protein] + Nicotinamide adenine dinucleotide phosphate in the cytosol. 3-oxoacyl-[acyl-carrier-protein] reductase (n-C16:0) (EC 2.3.1.86), encoded by WP_013519660.1 or WP_066704811.1 or WP_066705507.1 or WP_066706736.1 or WP_066710856.1.
- R-3-hydroxypalmitoyl-[acyl-carrier protein] -> H2O + Trans-Hexadec-2-enoyl-[acyl-carrier protein] in the cytosol. 3-hydroxyacyl-[acyl-carrier-protein] dehydratase (n-C16:0) (EC 4.2.1.59), encoded by WP_066705963.1.
- H+ + Nicotinamide adenine dinucleotide - reduced + Trans-Hexadec-2-enoyl-[acyl-carrier protein] -> Nicotinamide adenine dinucleotide + Palmitoyl-ACP (n-C16:0ACP) in the cytosol. Enoyl-[acyl-carrier-protein] reductase (NADH) (n-C16:0) (EC 1.3.1.9), encoded by WP_066704222.1 or WP_066709382.1.
- H+ + Malonyl-[acyl-carrier protein] + Palmitoyl-ACP (n-C16:0ACP) -> 3-Oxooctadecanoyl-[acyl-carrier protein] + Acyl carrier protein + CO2 in the cytosol. 3-oxoacyl-[acyl-carrier-protein] synthase (n-C18:0) (EC 2.3.1.41), encoded by WP_066705503.1 or WP_066705512.1.
- 3-Oxooctadecanoyl-[acyl-carrier protein] + H+ + Nicotinamide adenine dinucleotide phosphate - reduced <-> (R)-3-Hydroxyoctadecanoyl-[acyl-carrier protein] + Nicotinamide adenine dinucleotide phosphate in the cytosol. 3-oxoacyl-[acyl-carrier-protein] reductase (n-C18:0) (EC 1.1.1.100), encoded by WP_013519660.1 or WP_066704811.1 or WP_066705507.1 or WP_066706736.1 or WP_066710856.1.
- (R)-3-Hydroxyoctadecanoyl-[acyl-carrier protein] -> H2O + Trans-octadec-2-enoyl-[acyl-carrier protein] in the cytosol. 3-hydroxyacyl-[acyl-carrier-protein] dehydratase (n-C18:0) (EC 4.2.1.61), encoded by WP_066705963.1.
- H+ + Nicotinamide adenine dinucleotide - reduced + Trans-octadec-2-enoyl-[acyl-carrier protein] -> Nicotinamide adenine dinucleotide + Octadecanoyl-ACP (n-C18:0ACP) in the cytosol. Enoyl-[acyl-carrier-protein] reductase (NADH) (n-C18:0) (EC 1.3.1.9), encoded by WP_066704222.1 or WP_066709382.1.
- H+ + Nicotinamide adenine dinucleotide phosphate - reduced + Trans-octadec-2-enoyl-[acyl-carrier protein] -> Nicotinamide adenine dinucleotide phosphate + Octadecanoyl-ACP (n-C18:0ACP) in the cytosol. Enoyl-[acyl-carrier-protein] reductase (NADPH) (n-C18:0) (EC 1.3.1.10), encoded by WP_066709382.1.
- Acyl carrier protein + ATP + Tetradecanoate (n-C14:0) -> AMP + Myristoyl-ACP (n-C14:0ACP) + Diphosphate in the cytosol. Acyl-[acyl-carrier-protein] synthetase (n-C14:0) (EC 6.2.1.20), encoded by WP_066702562.1 or WP_066705254.1.
- Acyl carrier protein + ATP + Tetradecenoate (n-C14:1) -> AMP + Diphosphate + Cis-tetradec-7-enoyl-[acyl-carrier protein] (n-C14:1) in the cytosol. Acyl-[acyl-carrier-protein] synthetase  (n-C14:1) (EC 6.2.1.20), encoded by WP_066702562.1 or WP_066705254.1.
- H+ + Malonyl-[acyl-carrier protein] + Cis-tetradec-7-enoyl-[acyl-carrier protein] (n-C14:1) -> 3-oxo-cis-palm-9-eoyl-[acyl-carrier protein] + Acyl carrier protein + CO2 in the cytosol. 3-oxoacyl-[acyl-carrier-protein] synthase (n-C16:1) (EC 2.3.1.41), encoded by WP_066705503.1 or WP_066705512.1.
- 3-oxo-cis-palm-9-eoyl-[acyl-carrier protein] + H+ + Nicotinamide adenine dinucleotide phosphate - reduced -> (R)-3-hydroxy-cis-palm-9-eoyl-[acyl-carrier protein] + Nicotinamide adenine dinucleotide phosphate in the cytosol. 3-oxoacyl-[acyl-carrier-protein] reductase (n-C16:1) (EC 1.1.1.100), encoded by WP_013519660.1 or WP_066704811.1 or WP_066705507.1 or WP_066706736.1 or WP_066710856.1.
- (R)-3-hydroxy-cis-palm-9-eoyl-[acyl-carrier protein] -> H2O + Trans-3-cis-9-palmitoleoyl-[acyl-carrier protein] in the cytosol. 3-hydroxyacyl-[acyl-carrier-protein] dehydratase (n-C16:1) (EC 4.2.1.61), encoded by WP_066705963.1.
- H+ + Nicotinamide adenine dinucleotide - reduced + Trans-3-cis-9-palmitoleoyl-[acyl-carrier protein] -> Cis-hexadec-9-enoyl-[acyl-carrier protein] (n-C16:1) + Nicotinamide adenine dinucleotide in the cytosol. Enoyl-[acyl-carrier-protein] reductase (NADH) (n-C16:1) (EC 1.3.1.9), encoded by WP_066704222.1 or WP_066709382.1.
- H+ + Cis-hexadec-9-enoyl-[acyl-carrier protein] (n-C16:1) + Malonyl-[acyl-carrier protein] -> 3-oxo-cis-vacc-11-enoyl-[acyl-carrier protein] + Acyl carrier protein + CO2 in the cytosol. 3-oxoacyl-[acyl-carrier-protein] synthase (n-C18:1) (EC 2.3.1.179), encoded by WP_066705503.1 or WP_066705512.1.
- 3-oxo-cis-vacc-11-enoyl-[acyl-carrier protein] + H+ + Nicotinamide adenine dinucleotide phosphate - reduced -> (R)-3-hydroxy-cis-vacc-11-enoyl-[acyl-carrier protein] + Nicotinamide adenine dinucleotide phosphate in the cytosol. 3-oxoacyl-[acyl-carrier-protein] reductase (n-C18:1) (EC 1.1.1.100), encoded by WP_013519660.1 or WP_066704811.1 or WP_066705507.1 or WP_066706736.1 or WP_066710856.1.
- (R)-3-hydroxy-cis-vacc-11-enoyl-[acyl-carrier protein] -> H2O + Trans-3-cis-11-vacceoyl-[acyl-carrier protein] in the cytosol. 3-hydroxyacyl-[acyl-carrier-protein] dehydratase (n-C18:1) (EC 4.2.1.61), encoded by WP_066705963.1.
- H+ + Nicotinamide adenine dinucleotide - reduced + Trans-3-cis-11-vacceoyl-[acyl-carrier protein] -> Nicotinamide adenine dinucleotide + Cis-octadec-11-enoyl-[acyl-carrier protein] (n-C18:1) in the cytosol. Enoyl-[acyl-carrier-protein] reductase (NADH) (n-C18:1) (EC 1.3.1.9), encoded by WP_066704222.1 or WP_066709382.1.
- H+ + Nicotinamide adenine dinucleotide phosphate - reduced + Trans-3-cis-11-vacceoyl-[acyl-carrier protein] -> Nicotinamide adenine dinucleotide phosphate + Cis-octadec-11-enoyl-[acyl-carrier protein] (n-C18:1) in the cytosol. Enoyl-[acyl-carrier-protein] reductase (NADPH) (n-C18:1) (EC 1.3.1.10), encoded by WP_066709382.1.
- Acyl carrier protein + ATP + Hexadecanoate (n-C16:0) -> AMP + Palmitoyl-ACP (n-C16:0ACP) + Diphosphate in the cytosol. Acyl-[acyl-carrier-protein] synthetase  (n-C16:0) (EC 6.2.1.20), encoded by WP_066702562.1 or WP_066705254.1.
- Acyl carrier protein + ATP + Hexadecenoate (n-C16:1) -> AMP + Cis-hexadec-9-enoyl-[acyl-carrier protein] (n-C16:1) + Diphosphate in the cytosol. Acyl-[acyl-carrier-protein] synthetase  (n-C16:1), encoded by WP_066702562.1 or WP_066705254.1.
- Acyl carrier protein + ATP + Octadecenoate (n-C18:1) -> AMP + Cis-octadec-11-enoyl-[acyl-carrier protein] (n-C18:1) + Diphosphate in the cytosol. Acyl-[acyl-carrier-protein] synthetase  (n-C18:1), encoded by WP_066702562.1 or WP_066705254.1.
- Acyl carrier protein + ATP + Octadecanoate (n-C18:0) -> AMP + Octadecanoyl-ACP (n-C18:0ACP) + Diphosphate in the cytosol. Acyl-[acyl-carrier-protein] synthetase  (n-C18:0) (EC 6.2.1.20), encoded by WP_066702562.1 or WP_066705254.1.
- Acyl carrier protein + ATP + Dodecanoate (n-C12:0) -> AMP + Dodecanoyl-ACP (n-C12:0ACP) + Diphosphate in the cytosol. Acyl-[acyl-carrier-protein] synthetase  (n-C12:0) (EC 6.2.1.), encoded by WP_066702562.1 or WP_066705254.1.
- Acyl carrier protein + ATP + Decanoate (n-C10:0) -> AMP + Decanoyl-ACP (n-C10:0ACP) + Diphosphate in the cytosol. Acyl-[acyl-carrier-protein] synthetase  (n-C10:0) (EC 6.2.1.20), encoded by WP_066702562.1 or WP_066705254.1.
- Decanoyl-ACP (n-C10:0ACP) + H2O -> Acyl carrier protein + Decanoate (n-C10:0) + H+ in the cytosol. Fatty-acyl-ACP hydrolase (EC 3.1.2.21), no gene assigned.
- Acyl carrier protein + ATP + Octanoate (n-C8:0) -> AMP + Octanoyl-ACP (n-C8:0ACP) + Diphosphate in the cytosol. Acyl-[acyl-carrier-protein] synthetase  (n-C8:0) (EC 6.2.1.), encoded by WP_066702562.1 or WP_066705254.1.
- H2O + Octanoyl-ACP (n-C8:0ACP) -> Acyl carrier protein + H+ + Octanoate (n-C8:0) in the cytosol. Fatty-acyl-ACP hydrolase (EC 3.1.2.21), no gene assigned.
- H+ + Nicotinamide adenine dinucleotide phosphate - reduced + Trans-3-cis-9-palmitoleoyl-[acyl-carrier protein] -> Cis-hexadec-9-enoyl-[acyl-carrier protein] (n-C16:1) + Nicotinamide adenine dinucleotide phosphate in the cytosol. Enoyl-[acyl-carrier-protein] reductase (NADPH) (n-C16:1) (EC 1.3.1.10), encoded by WP_066709382.1.
- H+ + Nicotinamide adenine dinucleotide phosphate - reduced + Trans-Hexadec-2-enoyl-[acyl-carrier protein] -> Nicotinamide adenine dinucleotide phosphate + Palmitoyl-ACP (n-C16:0ACP) in the cytosol. Enoyl-[acyl-carrier-protein] reductase (NADPH) (n-C16:0) (EC 1.3.1.10), encoded by WP_066709382.1.
- H+ + Nicotinamide adenine dinucleotide phosphate - reduced + Trans-Tetradec-2-enoyl-[acyl-carrier protein] -> Myristoyl-ACP (n-C14:0ACP) + Nicotinamide adenine dinucleotide phosphate in the cytosol. Enoyl-[acyl-carrier-protein] reductase (NADPH) (n-C14:0) (EC 2.3.1.86), encoded by WP_066709382.1.
- H+ + Nicotinamide adenine dinucleotide phosphate - reduced + Trans-Dodec-2-enoyl-[acyl-carrier protein] -> Dodecanoyl-ACP (n-C12:0ACP) + Nicotinamide adenine dinucleotide phosphate in the cytosol. Enoyl-[acyl-carrier-protein] reductase (NADPH) (n-C12:0) (EC 2.3.1.86), encoded by WP_066709382.1.
- H+ + Nicotinamide adenine dinucleotide phosphate - reduced + Trans-Dec-2-enoyl-[acyl-carrier protein] -> Decanoyl-ACP (n-C10:0ACP) + Nicotinamide adenine dinucleotide phosphate in the cytosol. Enoyl-[acyl-carrier-protein] reductase (NADPH) (n-C10:0) (EC 2.3.1.86), encoded by WP_066709382.1.
- Trans-Dec-2-enoyl-[acyl-carrier protein] <-> Cis-dec-3-enoyl-[acyl-carrier protein] (n-C10:1) in the cytosol. Trans-2-decenoyl-ACP isomerase, no gene assigned.
- Cis-dec-3-enoyl-[acyl-carrier protein] (n-C10:1) + H+ + Malonyl-[acyl-carrier protein] -> 3-oxo-cis-dodec-5-enoyl-[acyl-carrier protein] + Acyl carrier protein + CO2 in the cytosol. 3-oxoacyl-[acyl-carrier-protein] synthase (n-C12:1) (EC 2.3.1.41), encoded by WP_066705503.1 or WP_066705512.1.
- 3-oxo-cis-dodec-5-enoyl-[acyl-carrier protein] + H+ + Nicotinamide adenine dinucleotide phosphate - reduced -> (R)-3-hydroxy-cis-dodec-5-enoyl-[acyl-carrier protein] + Nicotinamide adenine dinucleotide phosphate in the cytosol. 3-oxoacyl-[acyl-carrier-protein] reductase (n-C12:1) (EC 1.1.1.100), encoded by WP_013519660.1 or WP_066704811.1 or WP_066705507.1 or WP_066706736.1 or WP_066710856.1.
- (R)-3-hydroxy-cis-dodec-5-enoyl-[acyl-carrier protein] -> H2O + Trans-3-cis-5-dodecenoyl-[acyl-carrier protein] in the cytosol. 3-hydroxyacyl-[acyl-carrier-protein] dehydratase (n-C12:1) (EC 4.2.1.61), encoded by WP_066705963.1.
- H+ + Nicotinamide adenine dinucleotide - reduced + Trans-3-cis-5-dodecenoyl-[acyl-carrier protein] -> Cis-dodec-5-enoyl-[acyl-carrier protein] (n-C12:1) + Nicotinamide adenine dinucleotide in the cytosol. Enoyl-[acyl-carrier-protein] reductase (NADH) (n-C12:1) (EC 1.3.1.9), encoded by WP_066704222.1 or WP_066709382.1.
- Cis-dodec-5-enoyl-[acyl-carrier protein] (n-C12:1) + H+ + Malonyl-[acyl-carrier protein] -> 3-oxo-cis-myristol-7-eoyl-[acyl-carrier protein] + Acyl carrier protein + CO2 in the cytosol. 3-oxoacyl-[acyl-carrier-protein] synthase (n-C14:1) (EC 2.3.1.41), encoded by WP_066705503.1 or WP_066705512.1.
- 3-oxo-cis-myristol-7-eoyl-[acyl-carrier protein] + H+ + Nicotinamide adenine dinucleotide phosphate - reduced -> (R)-3-hydroxy-cis-myristol-7-eoyl-[acyl-carrier protein] + Nicotinamide adenine dinucleotide phosphate in the cytosol. 3-oxoacyl-[acyl-carrier-protein] reductase (n-C14:1) (EC 1.1.1.100), encoded by WP_013519660.1 or WP_066704811.1 or WP_066705507.1 or WP_066706736.1 or WP_066710856.1.
- (R)-3-hydroxy-cis-myristol-7-eoyl-[acyl-carrier protein] -> H2O + Trans-3-cis-7-myristoleoyl-[acyl-carrier protein] in the cytosol. 3-hydroxyacyl-[acyl-carrier-protein] dehydratase (n-C14:1) (EC 4.2.1.61), encoded by WP_066705963.1.
- H+ + Nicotinamide adenine dinucleotide - reduced + Trans-3-cis-7-myristoleoyl-[acyl-carrier protein] -> Nicotinamide adenine dinucleotide + Cis-tetradec-7-enoyl-[acyl-carrier protein] (n-C14:1) in the cytosol. Enoyl-[acyl-carrier-protein] reductase (NADH) (n-C14:1) (EC 1.3.1.9), encoded by WP_066704222.1 or WP_066709382.1.
- H+ + Nicotinamide adenine dinucleotide phosphate - reduced + Trans-3-cis-7-myristoleoyl-[acyl-carrier protein] -> Nicotinamide adenine dinucleotide phosphate + Cis-tetradec-7-enoyl-[acyl-carrier protein] (n-C14:1) in the cytosol. Enoyl-[acyl-carrier-protein] reductase (NADPH) (n-C14:1) (EC 1.3.1.10), encoded by WP_066709382.1.
- H+ + Nicotinamide adenine dinucleotide phosphate - reduced + Trans-3-cis-5-dodecenoyl-[acyl-carrier protein] -> Cis-dodec-5-enoyl-[acyl-carrier protein] (n-C12:1) + Nicotinamide adenine dinucleotide phosphate in the cytosol. Enoyl-[acyl-carrier-protein] reductase (NADPH) (n-C12:1) (EC 1.3.1.10), encoded by WP_066709382.1.
- H+ + Nicotinamide adenine dinucleotide phosphate - reduced + Trans-Oct-2-enoyl-[acyl-carrier protein] -> Nicotinamide adenine dinucleotide phosphate + Octanoyl-ACP (n-C8:0ACP) in the cytosol. Enoyl-[acyl-carrier-protein] reductase (NADPH) (n-C8:0) (EC 2.3.1.86), encoded by WP_066709382.1.
- H+ + Nicotinamide adenine dinucleotide phosphate - reduced + Trans-Hex-2-enoyl-[acyl-carrier protein] -> Hexanoyl-ACP (n-C6:0ACP) + Nicotinamide adenine dinucleotide phosphate in the cytosol. Enoyl-[acyl-carrier-protein] reductase (NADPH) (n-C6:0) (EC 2.3.1.86), encoded by WP_066709382.1.
- But-2-enoyl-[acyl-carrier protein] + H+ + Nicotinamide adenine dinucleotide phosphate - reduced -> Butyryl-ACP (n-C4:0ACP) + Nicotinamide adenine dinucleotide phosphate in the cytosol. Enoyl-[acyl-carrier-protein] reductase (NADPH) (n-C4:0) (EC 2.3.1.86), encoded by WP_066709382.1.
- 2 D-Alanine + ATP <-> ADP + D-Alanyl-D-alanine + H+ + Phosphate in the cytosol. D-alanine-D-alanine ligase (reversible) (EC 6.3.2.4), encoded by WP_084382603.1.
- D-Alanyl-D-alanine + ATP + UDP-N-acetylmuramoyl-L-alanyl-D-gamma-glutamyl-meso-2,6-diaminopimelate -> ADP + H+ + Phosphate + UDP-N-acetylmuramoyl-L-alanyl-D-glutamyl-meso-2,6-diaminopimeloyl-D-alanyl-D-alanine in the cytosol. UDP-N-acetylmuramoyl-L-alanyl-D-glutamyl-meso-2,6-diaminopimeloyl-D-alanyl-D-alanine synthetase (EC 6.3.2.10), encoded by WP_084382620.1.
- Undecaprenyl phosphate + UDP-N-acetylmuramoyl-L-alanyl-D-glutamyl-meso-2,6-diaminopimeloyl-D-alanyl-D-alanine -> Undecaprenyl-diphospho-N-acetylmuramoyl-L-alanyl-D-glutamyl-meso-2,6-diaminopimeloyl-D-alanyl-D-alanine + UMP in the cytosol. Phospho-N-acetylmuramoyl-pentapeptide-transferase (meso-2,6-diaminopimelate) (EC 2.7.8.13), encoded by WP_066701852.1.
- UDP-N-acetyl-D-glucosamine + Undecaprenyl-diphospho-N-acetylmuramoyl-L-alanyl-D-glutamyl-meso-2,6-diaminopimeloyl-D-alanyl-D-alanine -> H+ + Undecaprenyl-diphospho-N-acetylmuramoyl-(N-acetylglucosamine)-L-ala-D-glu-meso-2,6-diaminopimeloyl-D-ala-D-ala + UDP in the cytosol. UDP-N-acetylglucosamine-N-acetylmuramyl-(pentapeptide)pyrophosphoryl-undecaprenol N-acetylglucosamine transferase (EC 2.4.1.227), encoded by WP_066701856.1.
- ATP [cytosol] + Coenzyme A [cytosol] + Decanoate (n-C10:0) [periplasm] + H+ [periplasm] -> AMP [cytosol] + Decanoyl-CoA (n-C10:0CoA) [cytosol] + H+ [cytosol] + Diphosphate [cytosol]. Fatty-acid-CoA ligase (decanoate transport via vectoral Co-A coupling), encoded by WP_066702562.1 or WP_066705154.1 or WP_066706937.1 or WP_066707014.1 or WP_066710288.1 or WP_066710427.1.
- ATP [cytosol] + Coenzyme A [cytosol] + Dodecanoate (n-C12:0) [periplasm] + H+ [periplasm] -> AMP [cytosol] + Dodecanoyl-CoA (n-C12:0CoA) [cytosol] + H+ [cytosol] + Diphosphate [cytosol]. Fatty-acid-CoA ligase (dodecanoate transport via vectoral Co-A coupling), encoded by WP_066702562.1 or WP_066705154.1 or WP_066706937.1 or WP_066707014.1 or WP_066710288.1 or WP_066710427.1.
- ATP [cytosol] + Coenzyme A [cytosol] + H+ [periplasm] + Tetradecanoate (n-C14:0) [periplasm] -> AMP [cytosol] + H+ [cytosol] + Diphosphate [cytosol] + Tetradecanoyl-CoA (n-C14:0CoA) [cytosol]. Fatty-acid-CoA ligase (tetradecanoate transport via vectoral Co-A coupling), encoded by WP_066702562.1 or WP_066705154.1 or WP_066706937.1 or WP_066707014.1 or WP_066710288.1 or WP_066710427.1.
- H2O + Tetradecanoyl-CoA (n-C14:0CoA) -> Coenzyme A + H+ + Tetradecanoate (n-C14:0) in the cytosol. Fatty-acid-CoA thioesterase (tetradecanoate) (EC 3.1.2.2), encoded by WP_066709414.1.
- ATP [cytosol] + Coenzyme A [cytosol] + H+ [periplasm] + Tetradecenoate (n-C14:1) [periplasm] -> AMP [cytosol] + H+ [cytosol] + Diphosphate [cytosol] + Tetradecenoyl-CoA (n-C14:1CoA) [cytosol]. Fatty-acid-CoA ligase (tetradecenoate transport via vectoral Co-A coupling), encoded by WP_066702562.1 or WP_066705154.1 or WP_066707014.1 or WP_066710427.1.
- ATP [cytosol] + Coenzyme A [cytosol] + H+ [periplasm] + Hexadecanoate (n-C16:0) [periplasm] -> AMP [cytosol] + H+ [cytosol] + Palmitoyl-CoA (n-C16:0CoA) [cytosol] + Diphosphate [cytosol]. Fatty-acid-CoA ligase (hexadecanoate transport via vectoral Co-A coupling), encoded by WP_066702562.1 or WP_066705154.1 or WP_066706937.1 or WP_066707014.1 or WP_066710288.1 or WP_066710427.1.
- H2O + Palmitoyl-CoA (n-C16:0CoA) -> Coenzyme A + H+ + Hexadecanoate (n-C16:0) in the cytosol. Fatty-acid-CoA thioesterase (hexadecanoate) (EC 3.1.2.22), encoded by WP_066709414.1.
- ATP [cytosol] + Coenzyme A [cytosol] + H+ [periplasm] + Hexadecenoate (n-C16:1) [periplasm] -> AMP [cytosol] + H+ [cytosol] + Hexadecenoyl-CoA (n-C16:1CoA) [cytosol] + Diphosphate [cytosol]. Fatty-acid-CoA ligase (hexadecenoate transport via vectoral Co-A coupling), encoded by WP_066702562.1 or WP_066705154.1 or WP_066707014.1 or WP_066710427.1.
- H2O + Hexadecenoyl-CoA (n-C16:1CoA) -> Coenzyme A + H+ + Hexadecenoate (n-C16:1) in the cytosol. Fatty-acid-CoA thioesterase (hexadecenoate), encoded by WP_066709414.1.
- ATP [cytosol] + Coenzyme A [cytosol] + H+ [periplasm] + Octadecanoate (n-C18:0) [periplasm] -> AMP [cytosol] + H+ [cytosol] + Diphosphate [cytosol] + Stearoyl-CoA (n-C18:0CoA) [cytosol]. Fatty-acid-CoA ligase (octadecanoate transport via vectoral Co-A coupling), encoded by WP_066702562.1 or WP_066705154.1 or WP_066707014.1 or WP_066710427.1.
- ATP [cytosol] + Coenzyme A [cytosol] + H+ [periplasm] + Octadecenoate (n-C18:1) [periplasm] -> AMP [cytosol] + H+ [cytosol] + Octadecenoyl-CoA (n-C18:1CoA) [cytosol] + Diphosphate [cytosol]. Fatty-acid-CoA ligase (octadecenoate transport via vectoral Co-A coupling), encoded by WP_066702562.1 or WP_066705154.1 or WP_066707014.1 or WP_066710427.1.
- ATP [cytosol] + Coenzyme A [cytosol] + H+ [periplasm] + Hexanoate (n-C6:0) [periplasm] -> AMP [cytosol] + H+ [cytosol] + Hexanoyl-CoA (n-C6:0CoA) [cytosol] + Diphosphate [cytosol]. Fatty-acid-CoA ligase (hexanoate transport via vectoral Co-A coupling), encoded by WP_066702562.1 or WP_066705154.1 or WP_066706937.1 or WP_066707014.1 or WP_066710288.1 or WP_066710427.1.
- ATP [cytosol] + Coenzyme A [cytosol] + H+ [periplasm] + Octanoate (n-C8:0) [periplasm] -> AMP [cytosol] + H+ [cytosol] + Octanoyl-CoA (n-C8:0CoA) [cytosol] + Diphosphate [cytosol]. Fatty-acid-CoA ligase (octanoate transport via vectoral Co-A coupling), encoded by WP_066702562.1 or WP_066705154.1 or WP_066706937.1 or WP_066707014.1 or WP_066710288.1 or WP_066710427.1.
- Acetyl-CoA + D-Glucosamine 1-phosphate -> N-Acetyl-D-glucosamine 1-phosphate + Coenzyme A + H+ in the cytosol. Glucosamine-1-phosphate N-acetyltransferase (EC 2.3.1.157), encoded by WP_066704298.1.
- N-Acetyl-D-glucosamine 1-phosphate + H+ + UTP -> Diphosphate + UDP-N-acetyl-D-glucosamine in the cytosol. UDP-N-acetylglucosamine diphosphorylase (EC 2.7.7.23), encoded by WP_066704298.1.
- Phosphoenolpyruvate + UDP-N-acetyl-D-glucosamine -> Phosphate + UDP-N-acetyl-3-O-(1-carboxyvinyl)-D-glucosamine in the cytosol. UDP-N-acetylglucosamine 1-carboxyvinyltransferase (EC 2.5.1.7), encoded by WP_066702115.1.
- H+ + Nicotinamide adenine dinucleotide phosphate - reduced + UDP-N-acetyl-3-O-(1-carboxyvinyl)-D-glucosamine -> Nicotinamide adenine dinucleotide phosphate + UDP-N-acetylmuramate in the cytosol. UDP-N-acetylenolpyruvoylglucosamine reductase (EC 1.3.1.98), encoded by WP_066710318.1.
- L-Alanine + ATP + UDP-N-acetylmuramate -> ADP + H+ + Phosphate + UDP-N-acetylmuramoyl-L-alanine in the cytosol. UDP-N-acetylmuramoyl-L-alanine synthetase (EC 6.3.2.8), encoded by WP_066701858.1.
- ATP + D-Glutamate + UDP-N-acetylmuramoyl-L-alanine -> ADP + H+ + Phosphate + UDP-N-acetylmuramoyl-L-alanyl-D-glutamate in the cytosol. UDP-N-acetylmuramoyl-L-alanyl-D-glutamate synthetase (EC 6.3.2.9), encoded by WP_084382602.1.
- Meso-2,6-Diaminoheptanedioate + ATP + UDP-N-acetylmuramoyl-L-alanyl-D-glutamate -> ADP + H+ + Phosphate + UDP-N-acetylmuramoyl-L-alanyl-D-gamma-glutamyl-meso-2,6-diaminopimelate in the cytosol. UDP-N-acetylmuramoyl-L-alanyl-D-glutamyl-meso-2,6-diaminopimelate synthetase (EC 6.3.2.13), encoded by WP_066701846.1.
- DTTP + D-Glucose 1-phosphate + H+ -> DTDPglucose + Diphosphate in the cytosol. Glucose-1-phosphate thymidylyltransferase (EC 2.7.7.24), encoded by WP_066705808.1 or WP_066706748.1.
- DTDPglucose -> DTDP-4-dehydro-6-deoxy-D-glucose + H2O in the cytosol. DTDPglucose 4,6-dehydratase (EC 4.2.1.46), encoded by WP_066705804.1 or WP_066706753.1.
- DTDP-4-dehydro-6-deoxy-D-glucose -> DTDP-4-dehydro-6-deoxy-L-mannose in the cytosol. DTDP-4-dehydrorhamnose 3,5-epimerase (EC 5.1.3.13), encoded by WP_066705810.1 or WP_066706756.1.
- DTDP-4-dehydro-6-deoxy-L-mannose + H+ + Nicotinamide adenine dinucleotide phosphate - reduced -> DTDP-L-rhamnose + Nicotinamide adenine dinucleotide phosphate in the cytosol. DTDP-4-dehydrorhamnose reductase (EC 1.1.1.133), encoded by WP_066705806.1.
- D-Glucose 1-phosphate + H+ + UTP -> Diphosphate + UDPglucose in the cytosol. UTP-glucose-1-phosphate uridylyltransferase (irreversible) (EC 2.7.7.9), encoded by WP_066704722.1.
- D-Fructose 6-phosphate + L-Glutamine -> D-Glucosamine 6-phosphate + L-Glutamate in the cytosol. Glutamine-fructose-6-phosphate transaminase (EC 2.6.1.16), encoded by WP_066703954.1.
- D-Glucosamine 1-phosphate <-> D-Glucosamine 6-phosphate in the cytosol. Phosphoglucosamine mutase (EC 5.4.2.10), encoded by WP_066705940.1.
- D-Glutamate <-> L-Glutamate in the cytosol. Glutamate racemase (EC 5.1.1.3), encoded by WP_066704547.1.
- H2O + 1D-myo-Inositol 1-phosphate -> Myo-Inositol + Phosphate in the cytosol. Myo-inositol 1-phosphatase (EC 3.1.3.25), encoded by WP_066704864.1.
- H2O + Undecaprenyl diphosphate -> H+ + Phosphate + Undecaprenyl phosphate in the cytosol. Undecaprenyl-diphosphatase, encoded by WP_066704930.1 or WP_066709575.1.
- GDP-D-mannose + H2O -> GMP + 2 H+ + D-Mannose 1-phosphate in the cytosol. GDP-mannose phyrophosphatase (EC 3.6.1.21), no gene assigned.
- GDP + H+ + D-Mannose 1-phosphate -> GDP-D-mannose + Phosphate in the cytosol. Mannose-1-phosphate guanylyltransferase (GDP) (EC 2.7.7.22), encoded by WP_066705812.1.

Genes: WP_066705963.1, WP_013519660.1, WP_066704811.1, WP_066705507.1, WP_066706736.1, WP_066710856.1, WP_066705503.1, WP_066705512.1, WP_066702562.1, WP_066705254.1, WP_084382603.1, WP_066704222.1, WP_066709382.1, WP_066709414.1, WP_066705154.1, WP_066706937.1, WP_066707014.1, WP_066710288.1, WP_066710427.1, WP_066704298.1, WP_066705808.1, WP_066706748.1, WP_066704722.1, WP_066703954.1, WP_066704547.1, WP_066705812.1, WP_066704864.1, WP_066701852.1, WP_066705940.1, WP_066705810.1, WP_066706756.1, WP_066705806.1, WP_066705804.1, WP_066706753.1, WP_066701846.1, WP_066702115.1, WP_066701856.1, WP_084382602.1, WP_066701858.1, WP_066710318.1, WP_066704930.1, WP_066709575.1, WP_084382620.1

Subsystem: Cell Envelope Biosynthesis